Organism: Fukomys damarensis. Proteins placed by automatic annotation (unreviewed entries).

Sub-pathway: L-methionine from L-homocysteine (BhmT route)
Step 1 of 1: betaine--homocysteine S-methyltransferase (EC 2.1.1.5). Genes: H920_03151 (A0A091DY63)
  L-homocysteine + glycine betaine = N,N-dimethylglycine + L-methionine [RHEA:22336]

Sub-pathway: L-methionine from L-homocysteine (MetH route)
Step 1 of 1: methionine synthase (EC 2.1.1.13). Genes: H920_04386 (A0A091DT67)
  (6S)-5-methyl-5,6,7,8-tetrahydrofolate + L-homocysteine = (6S)-5,6,7,8-tetrahydrofolate + L-methionine [RHEA:11172]

Not placed at a step:
Other members. Genes: H920_03152 (A0A091DTD9)

Pathway: L-methionine biosynthesis via de novo pathway (amino-acid biosynthesis) in Fukomys damarensis.
